Organism: Carboxydocella thermautotrophica 41, genome GCA_003054495.1 (Clostridia); 2 of 4 orthologous groups of one pathway present.

- SerA, Phosphoglycerate dehydrogenase (COG0111; EC 1.1.1.95): CTH_2215 (AVX31772.1, 525 aa)
  (2R)-3-phosphoglycerate + NAD(+) = 3-phosphooxypyruvate + NADH + H(+)
- GlyA, Glycine/serine hydroxymethyltransferase (COG0112; EC 2.1.2.1): CTH_0347 (AVX29954.1, 415 aa)
  (6R)-5,10-methylene-5,6,7,8-tetrahydrofolate + glycine + H2O = (6S)-5,6,7,8-tetrahydrofolate + L-serine
Not found in this genome: SerC (COG1932), SerB (COG0560)

Pathway or system: Serine biosynthesis.
